A KEGG organism pathway
Organism: Frateuria soli (Prokaryotes > Bacteria > other Gammaproteobacteria > Frateuria)
Derived from the reference map by orthology, which does not show that the pathway is active here.

Genes
* htpG (LQ771_10790): molecular chaperone HtpG [K04079]
* LQ771_08665: tRNA-Met [K14230]
* LQ771_15480: tRNA-Ile [K14230]
* LQ771_15625: tRNA-Met [K14230]
* dnaK (LQ771_05785): molecular chaperone DnaK [K04043]
* groL (LQ771_13180): chaperonin GroEL [K04077; EC 5.6.1.7]

This pathway is Integrated stress response (ISR) signaling pathway - Frateuria soli.
KEGG pathway fsg04156
Class: Cellular Processes > Cell growth and death
